# Mab21l1
Organism: Mus musculus (translated from human by orthology)
Evidence: text mining, prediction, high-throughput screens or automatic expansion of pathway diagrams; not curated as such by hand
Identifier: O70299
Protein name: Putative nucleotidyltransferase MAB21L1

Text-mined or predicted regulation:
Dlx5 (Homeobox protein DLX-5) induces transcription of Mab21l1 [ExTRI; PMID 17167770]
Elf4 (ETS-related transcription factor Elf-4) induces transcription of Mab21l1 [ExTRI; PMID 21465527]
Hif1a (Hypoxia-inducible factor 1-alpha) regulates transcription of Mab21l1 [HTRIdb, PAZAR, DoRothEA confidence D; PMID 19828020]
Pax6 (Paired box protein Pax-6) induces transcription of Mab21l1 [GEREDB; PMID 12642482]
Transcription factors without a cited paper, each regulates transcription of Mab21l1: Ep300, Max, Nanog, Pou5f1, Sp1 [ENCODE-distal]